Menaquinone biosynthesis in Calothrix PCC 7507

Genome GCF_000316575.1 (Cyanobacteriota); 9 of 12 orthologous groups present.

- MenF, Isochorismate synthase (COG1169; EC 5.4.4.2): CAL7507_RS02170 (WP_015126782.1, 471 aa)
- MenD, 2-succinyl-5-enolpyruvyl-6-hydroxy-3-cyclohexene-1-carboxylate synthase (COG1165; EC 2.2.1.9): CAL7507_RS10690 (WP_015128488.1, 610 aa)
- MenH, 2-succinyl-6-hydroxy-2,4-cyclohexadiene-1-carboxylate synthase (COG0596; EC 4.2.99.20): CAL7507_RS01335 (WP_015126611.1, 307 aa), CAL7507_RS03500 (WP_015127046.1, 297 aa), CAL7507_RS03560 (WP_015127058.1, 283 aa), CAL7507_RS03920 (WP_015127124.1, 271 aa), CAL7507_RS04310 (WP_015127205.1, 303 aa), CAL7507_RS04650 (WP_015127274.1, 266 aa), CAL7507_RS05325 (WP_015127415.1, 285 aa), CAL7507_RS07250 (WP_015127796.1, 311 aa), CAL7507_RS08205 (WP_015127998.1, 297 aa), CAL7507_RS10310 (WP_015128410.1, 306 aa), CAL7507_RS10660 (WP_015128482.1, 314 aa), CAL7507_RS11115 (WP_015128570.1, 295 aa), CAL7507_RS11990 (WP_015128743.1, 293 aa), CAL7507_RS13510 (WP_015129034.1, 298 aa), CAL7507_RS13670 (WP_015129062.1, 296 aa), CAL7507_RS13730 (WP_144051215.1, 211 aa), CAL7507_RS14885 (WP_015129299.1, 287 aa), CAL7507_RS20470 (WP_015130401.1, 244 aa), CAL7507_RS21270 (WP_015130555.1, 267 aa), CAL7507_RS23585 (WP_015131001.1, 298 aa), CAL7507_RS23770 (WP_015131040.1, 297 aa), CAL7507_RS27485 (WP_015131756.1, 293 aa), CAL7507_RS28110 (WP_015131880.1, 311 aa), CAL7507_RS28250 (WP_015131907.1, 281 aa), CAL7507_RS29460 (WP_015132146.1, 273 aa)
- MenE/FadK, O-succinylbenzoic acid-CoA ligase (COG0318; EC 6.2.1.26): CAL7507_RS02155 (WP_015126779.1, 476 aa), CAL7507_RS18980 (WP_015130110.1, 573 aa), CAL7507_RS24540 (WP_015131182.1, 514 aa)
- MenB, 1,4-dihydroxy-2-naphthoyl-CoA synthase (COG0447; EC 4.1.3.36): CAL7507_RS10675 (WP_015128486.1, 277 aa)
- FadM, 1,4-dihydroxy-2-naphthoyl-CoA hydrolase (COG0824; EC 3.1.2.28): CAL7507_RS02150 (WP_015126778.1, 148 aa), CAL7507_RS14040 (WP_015129134.1, 166 aa), CAL7507_RS19645 (WP_015130239.1, 134 aa), CAL7507_RS20340 (WP_015130375.1, 141 aa)
- MenA, 1,4-dihydroxy-2-naphthoate polyprenyltransferase (COG1575; EC 2.5.1.74): CAL7507_RS02165 (WP_015126781.1, 298 aa)
- Add, 6-amino-6-deoxyfutalosine deaminase (COG1816; EC 3.5.4.40): CAL7507_RS17525 (WP_015129822.1, 347 aa)
- MtnN, Futalosine hydrolase (COG0775; EC 3.2.2.26): CAL7507_RS20090 (WP_236556785.1, 223 aa)
Not found in this genome: MenC (COG1441), MqnA (COG1427), MqnD (COG2107)
